# Cell cycle organisation > mitosis and meiosis > meiotic recombination > meiotic double strand break initiation > meiotic topoisomerase-VI complex > accessory component MIDGET

Organism: Aegilops tauschii
Source: MapMan bin assignment (PLAZA 5.0)

Genes assigned to this bin (1):
- AET6Gv20302700

Identifier: 13.3.5.2.1.3
Parent bin: Cell cycle organisation > mitosis and meiosis > meiotic recombination > meiotic double strand break initiation > meiotic topoisomerase-VI complex
